Organism: Trochodendron aralioides
Source: MapMan bin assignment (PLAZA 5.0)

Polypeptide (2):
TAR636G2777, TAR628G0228

Receptor (3):
TAR376G0485 TAR628G0464 TAR628G1096

MapMan bin: Phytohormone action > signalling peptides > NCRP (non-cysteine-rich-peptide) category > CEP-peptide activity
Identifier: 11.10.1.3
Parent bin: Phytohormone action > signalling peptides > NCRP (non-cysteine-rich-peptide) category
Child terms with annotated genes: Phytohormone action > signalling peptides > NCRP (non-cysteine-rich-peptide) category > CEP-peptide activity > CEP-precursor polypeptide (2); Phytohormone action > signalling peptides > NCRP (non-cysteine-rich-peptide) category > CEP-peptide activity > CEP-peptide receptor (CEPR) (3)
